Tetrahydrofolate interconversion in Penicillium subrubescens

Class: One-carbon metabolism. Proteins placed by automatic annotation (unreviewed entries).

Member: glycine hydroxymethyltransferase (EC 2.1.2.1). Genes: PENSUB_11397 (A0A1Q5UQA1), PENSUB_2192 (A0A1Q5URP3)
  (6R)-5,10-methylene-5,6,7,8-tetrahydrofolate + glycine + H2O = (6S)-5,6,7,8-tetrahydrofolate + L-serine [RHEA:15481]
Member: formate--tetrahydrofolate ligase (EC 6.3.4.3). Genes: PENSUB_10262 (A0A1Q5TB79)
  (6S)-5,6,7,8-tetrahydrofolate + formate + ATP = (6R)-10-formyltetrahydrofolate + ADP + phosphate [RHEA:20221]
Other members. Genes: PENSUB_10623 (A0A1Q5T8D3), PENSUB_7587 (A0A1Q5TLA4)
